Glycerophospholipid metabolism - Pseudochrobactrum sp. XF203
KEGG pathway psxf00564
Organism: Pseudochrobactrum sp. XF203 (Prokaryotes > Bacteria > Alphaproteobacteria > Pseudochrobactrum)
The steps and any description are KEGG's general ones. This genome's genes are matched to them by orthology.
Class: Metabolism > Lipid metabolism

## Phosphatidylcholine (PC) biosynthesis, PE => PC (module M00091, complete in this genome)
1. Phosphatidylethanolamine => Phosphatidyl-N-methylethanolamine. S-Adenosyl-L-methionine + Phosphatidylethanolamine <=> S-Adenosyl-L-homocysteine + Phosphatidyl-N-methylethanolamine (R02056, EC 2.1.1.17). Catalysed by phosphatidylethanolamine/phosphatidyl-N-methylethanolamine N-methyltransferase: LDL70_15380.
2. Phosphatidyl-N-methylethanolamine => Phosphatidyl-N-dimethylethanolamine. S-Adenosyl-L-methionine + Phosphatidyl-N-methylethanolamine <=> S-Adenosyl-L-homocysteine + Phosphatidyl-N-dimethylethanolamine (R03424, EC 2.1.1.71). Catalysed by phosphatidylethanolamine/phosphatidyl-N-methylethanolamine N-methyltransferase: LDL70_15380.
3. Phosphatidyl-N-dimethylethanolamine => Phosphatidylcholine. S-Adenosyl-L-methionine + Phosphatidyl-N-dimethylethanolamine <=> S-Adenosyl-L-homocysteine + Phosphatidylcholine (R01320, EC 2.1.1.71). Catalysed by phosphatidylethanolamine/phosphatidyl-N-methylethanolamine N-methyltransferase: LDL70_15380.

## Phosphatidylethanolamine (PE) biosynthesis, PA => PS => PE (module M00093, complete in this genome)
1. Phosphatidate => CDP-diacylglycerol. CTP + Phosphatidate <=> Diphosphate + CDP-diacylglycerol (R01799, EC 2.7.7.41). Catalysed by phosphatidate cytidylyltransferase: LDL70_05965, LDL70_12525.
2. CDP-diacylglycerol => Phosphatidylserine. CDP-diacylglycerol + L-Serine <=> CMP + Phosphatidylserine (R01800, EC 2.7.8.8). Catalysed by CDP-diacylglycerol---serine O-phosphatidyltransferase: pssA (LDL70_04570).
3. Phosphatidylserine => Phosphatidylethanolamine. Phosphatidylserine <=> Phosphatidylethanolamine + CO2 (R02055, EC 4.1.1.65). Catalysed by phosphatidylserine decarboxylase: LDL70_04575.

## Further reactions
- 1,2-Diacyl-sn-glycerol => Phosphatidate. ATP + 1,2-Diacyl-sn-glycerol <=> ADP + Phosphatidate (R02240, EC 2.7.1.107). Catalysed by diacylglycerol kinase (ATP): LDL70_05635.
- sn-Glycero-3-phosphocholine => sn-Glycerol 3-phosphate + Choline. sn-Glycero-3-phosphocholine + H2O <=> Choline + sn-Glycerol 3-phosphate (R01030, EC 3.1.4.46). Catalysed by glycerophosphoryl diester phosphodiesterase: LDL70_01400.
- sn-Glycerol 3-phosphate <=> Glycerone phosphate. sn-Glycerol 3-phosphate + NAD+ <=> Glycerone phosphate + NADH + H+ (R00842, EC 1.1.1.94). Catalysed by glycerol-3-phosphate dehydrogenase (NAD(P)+): LDL70_14685.
- 1-Acyl-sn-glycerol 3-phosphate => Phosphatidate. Phosphatidate + CoA <=> 1-Acyl-sn-glycerol 3-phosphate + Acyl-CoA (R02241, EC 2.3.1.51). Catalysed by 1-acyl-sn-glycerol-3-phosphate acyltransferase: LDL70_14595.
- sn-Glycerol 3-phosphate <=> Glycerone phosphate. sn-Glycerol 3-phosphate + NADP+ <=> Glycerone phosphate + NADPH + H+ (R00844, EC 1.1.1.94). Catalysed by glycerol-3-phosphate dehydrogenase (NAD(P)+): LDL70_14685.
- sn-Glycerol 3-phosphate <=> Glycerone phosphate. sn-Glycerol 3-phosphate + FAD <=> Glycerone phosphate + FADH2 (R00848, EC 1.1.5.3). Catalysed by glycerol-3-phosphate dehydrogenase: glpD (LDL70_00905).
- sn-Glycerol 3-phosphate => 1-Acyl-sn-glycerol 3-phosphate. Acyl phosphate + sn-Glycerol 3-phosphate <=> 1-Acyl-sn-glycerol 3-phosphate + Orthophosphate (R12241, EC 2.3.1.275). Catalysed by acyl phosphate:glycerol-3-phosphate acyltransferase: plsY (LDL70_06385).
- sn-Glycero-3-phosphoethanolamine => Ethanolamine + sn-Glycerol 3-phosphate. sn-Glycero-3-phosphoethanolamine + H2O <=> Ethanolamine + sn-Glycerol 3-phosphate (R01470, EC 3.1.4.46). Catalysed by glycerophosphoryl diester phosphodiesterase: LDL70_01400.
- CDP-diacylglycerol => Phosphatidylglycerophosphate. CDP-diacylglycerol + sn-Glycerol 3-phosphate <=> CMP + Phosphatidylglycerophosphate (R01801, EC 2.7.8.5). Catalysed by CDP-diacylglycerol---glycerol-3-phosphate 3-phosphatidyltransferase: pgsA (LDL70_04780).
- Phosphatidylglycerol => Cardiolipin. 2 Phosphatidylglycerol <=> Cardiolipin + Glycerol (R07390, EC 2.7.8.-). Catalysed by cardiolipin synthase A/B: cls (LDL70_12110).
- CDP-diacylglycerol => Phosphatidylcholine. CDP-diacylglycerol + Choline <=> CMP + Phosphatidylcholine (R05794, EC 2.7.8.24). Catalysed by phosphatidylcholine synthase: LDL70_06580.

## Other genes on the map
- LDL70_11490: alpha/beta hydrolase [K01048; EC 3.1.1.5]

## Modules complete in this genome
- Phosphatidylcholine (PC) biosynthesis, PE => PC (M00091)
- Phosphatidylethanolamine (PE) biosynthesis, PA => PS => PE (M00093)
